L-serine biosynthesis in Apis cerana cerana

Class: Amino-acid biosynthesis. Proteins placed by automatic annotation (unreviewed entries).

Sub-pathway: L-serine from 3-phospho-D-glycerate
Step 1 of 3: phosphoglycerate dehydrogenase (EC 1.1.1.95). Genes: APICC_03275 (A0A2A3EQ97)
  (2R)-3-phosphoglycerate + NAD(+) = 3-phosphooxypyruvate + NADH + H(+) [RHEA:12641]
Step 2 of 3: phosphoserine transaminase (EC 2.6.1.52). Genes: APICC_04847 (A0A2A3E3I4)
  O-phospho-L-serine + 2-oxoglutarate = 3-phosphooxypyruvate + L-glutamate [RHEA:14329]
  4-(phosphooxy)-L-threonine + 2-oxoglutarate = (R)-3-hydroxy-2-oxo-4-phosphooxybutanoate + L-glutamate [RHEA:16573]

Not placed at a step:
Other members. Genes: APICC_04296 (A0A2A3E3Z2)
